Prss36
Organism: Rattus norvegicus (translated from human by orthology)
Evidence: text mining, prediction, high-throughput screens or automatic expansion of pathway diagrams; not curated as such by hand
Identifier: A0A0G2K2K8

Text-mined or predicted regulation:
- Transcription factors without a cited paper, each regulates transcription of Prss36: A0A8I5ZMQ8, Egr1, Foxa1, Foxp1, Gata2, Gata3, Hnf4a, Mitf, Tfap2c [PAZAR, DoRothEA confidence D]; Cux1, Srebf2 [ReMap, DoRothEA confidence D]; Ets1 [HOCOMOCO, PAZAR, DoRothEA confidence C]